Organism: Alginatibacterium sediminis. Proteins placed by automatic annotation (unreviewed entries).

Sub-pathway: glycine from L-serine
Step 1 of 1: glycine hydroxymethyltransferase (EC 2.1.2.1). Genes: glyA (DBZ36_09155, A0A420ED18)
  (6R)-5,10-methylene-5,6,7,8-tetrahydrofolate + glycine + H2O = (6S)-5,6,7,8-tetrahydrofolate + L-serine [RHEA:15481]

Pathway: glycine biosynthesis (amino-acid biosynthesis) in Alginatibacterium sediminis.
